Protein lipoylation via endogenous pathway in Candidatus Deianiraea vastatrix

Class: Protein modification. Proteins placed by automatic annotation (unreviewed entries).

Sub-pathway: protein N(6)-(lipoyl)lysine from octanoyl-[acyl-carrier-protein]
Step 1 of 2: lipoyl(octanoyl) transferase (EC 2.3.1.181). Genes: lipB (Deia_00253, A0A5B8XFI6)
  octanoyl-[ACP] + L-lysyl-[protein] = N(6)-octanoyl-L-lysyl-[protein] + holo-[ACP] + H(+) [RHEA:17665]
Step 2 of 2: lipoyl synthase (EC 2.8.1.8). Genes: lipA (Deia_00484, A0A5B8XDD5)
  [[Fe-S] cluster scaffold protein carrying a second [4Fe-4S](2+) cluster] + N(6)-octanoyl-L-lysyl-[protein] + 2 oxidized [2Fe-2S]-[ferredoxin] + 2 S-adenosyl-L-methionine + 4 H(+) = [[Fe-S] cluster scaffold protein] + N(6)-[(R)-dihydrolipoyl]-L-lysyl-[protein] + 4 Fe(3+) + 2 hydrogen sulfide + 2 5'-deoxyadenosine + 2 L-methionine + 2 reduced [2Fe-2S]-[ferredoxin] [RHEA:16585]
